A KEGG organism pathway
Organism: Chitinophaga pinensis (Prokaryotes > Bacteria > Bacteroidota > Chitinophaga)
Genes are placed on KEGG's reference pathway by orthology. The organism may not use every step.

## Reaction sequence 1
1) L-Arginine => Agmatine. L-Arginine <=> Agmatine + CO2 (R00566, EC 4.1.1.19). Catalysed by arginine decarboxylase: Cpin_6223.
2) Agmatine => Putrescine. Agmatine + H2O <=> Putrescine + Urea (R01157, EC 3.5.3.11). Catalysed by agmatinase: Cpin_3076.
3) New starting compound: S-Adenosyl-L-methionine => S-Adenosylmethioninamine. S-Adenosyl-L-methionine + H+ <=> S-Adenosylmethioninamine + CO2 (R00178, EC 4.1.1.50). Catalysed by S-adenosylmethionine decarboxylase: Cpin_1573.
4) S-Adenosylmethioninamine + Putrescine => Spermidine. S-Adenosylmethioninamine + Putrescine <=> 5'-Methylthioadenosine + Spermidine (R01920, EC 2.5.1.16). Catalysed by spermidine synthase: Cpin_1569.

## Reaction sequence 2
1) L-Ornithine <=> L-Glutamate 5-semialdehyde. L-Ornithine + 2-Oxoglutarate <=> L-Glutamate 5-semialdehyde + L-Glutamate (R00667, EC 2.6.1.13). Catalysed by ornithine--oxo-acid transaminase: Cpin_4031.
2) L-Glutamate 5-semialdehyde <=> (S)-1-Pyrroline-5-carboxylate. L-Glutamate 5-semialdehyde <=> (S)-1-Pyrroline-5-carboxylate + H2O (R03314). Non-enzymatic.
3) (S)-1-Pyrroline-5-carboxylate <=> L-Proline. L-Proline + NAD+ <=> (S)-1-Pyrroline-5-carboxylate + NADH + H+ (R01248, EC 1.5.1.2). Catalysed by pyrroline-5-carboxylate reductase: Cpin_0657. Alternatively: L-Proline + NADP+ <=> (S)-1-Pyrroline-5-carboxylate + NADPH + H+ (R01251, EC 1.5.1.2). Catalysed by pyrroline-5-carboxylate reductase: Cpin_0657.
4) L-Proline => (S)-1-Pyrroline-5-carboxylate. L-Proline + Quinone <=> (S)-1-Pyrroline-5-carboxylate + Hydroquinone (R01253, EC 1.5.5.2). Catalysed by proline dehydrogenase: Cpin_6455.

## Reaction sequence 3
1) L-Glutamate => L-Glutamyl 5-phosphate. ATP + L-Glutamate <=> ADP + L-Glutamyl 5-phosphate (R00239, EC 2.7.2.11). Catalysed by glutamate 5-kinase: Cpin_6815.
2) L-Glutamyl 5-phosphate => L-Glutamate 5-semialdehyde. L-Glutamate 5-semialdehyde + Orthophosphate + NADP+ <=> L-Glutamyl 5-phosphate + NADPH + H+ (R03313, EC 1.2.1.41). Catalysed by glutamate-5-semialdehyde dehydrogenase: Cpin_6814.
3) L-Glutamate 5-semialdehyde <=> (S)-1-Pyrroline-5-carboxylate. L-Glutamate 5-semialdehyde <=> (S)-1-Pyrroline-5-carboxylate + H2O (R03314). Non-enzymatic.
4) (S)-1-Pyrroline-5-carboxylate <=> L-Proline. Reaction R01251 (Cpin_0657), as in step 3 of reaction sequence 2.

## Reaction sequence 4 (genes listed for only part of it)
1) Putrescine => N-Acetylputrescine. Reaction R01156. No gene is listed for this step.
2) N-Acetylputrescine => N4-Acetylaminobutanal. N-Acetylputrescine + H2O + Oxygen <=> N4-Acetylaminobutanal + Ammonia + Hydrogen peroxide (R04025, EC 1.4.3.4). Catalysed by monoamine oxidase: Cpin_0081, Cpin_5977.
3) N4-Acetylaminobutanal => 4-Acetamidobutanoate. N4-Acetylaminobutanal + NAD+ + H2O <=> 4-Acetamidobutanoate + NADH + H+ (R05050, EC 1.2.1.3). Catalysed by aldehyde dehydrogenase (NAD+): Cpin_0449, Cpin_2087.
4) 4-Acetamidobutanoate => 4-Aminobutanoate. Reaction R01987. No gene is listed for this step.

## Further reactions
  L-Glutamate 5-semialdehyde => L-Glutamate. L-Glutamate 5-semialdehyde + NADP+ + H2O <=> L-Glutamate + NADPH + H+ (R13148, EC 1.2.1.88). Catalysed by 1-pyrroline-5-carboxylate dehydrogenase: Cpin_5491.
  L-Arginine => L-Ornithine. L-Arginine + H2O <=> L-Ornithine + Urea (R00551, EC 3.5.3.1). Catalysed by arginase: Cpin_1296, Cpin_6292.
  Agmatine => N-Carbamoylputrescine. Agmatine + H2O <=> N-Carbamoylputrescine + Ammonia (R01416, EC 3.5.3.12). Catalysed by agmatine deiminase: Cpin_3937.
  N-Carbamoylputrescine => Putrescine. N-Carbamoylputrescine + H2O <=> Putrescine + CO2 + Ammonia (R01152, EC 3.5.1.53). Catalysed by N-carbamoylputrescine amidase: Cpin_3938.
  4-Aminobutyraldehyde => 4-Aminobutanoate. 4-Aminobutyraldehyde + NADP+ + H2O <=> 4-Aminobutanoate + NADPH + H+ (R01986, EC 1.2.1.3). Catalysed by aldehyde dehydrogenase (NAD+): Cpin_0449, Cpin_2087.
  4-Aminobutyraldehyde => 4-Aminobutanoate. 4-Aminobutyraldehyde + NAD+ + H2O <=> 4-Aminobutanoate + NADH + H+ (R02549, EC 1.2.1.3). Catalysed by aldehyde dehydrogenase (NAD+): Cpin_0449, Cpin_2087.
  Creatinine <=> Creatine. Creatinine + H2O <=> Creatine (R01884, EC 3.5.2.10). Catalysed by creatinine amidohydrolase: Cpin_2838.
  L-Glutamate 5-semialdehyde => L-Glutamate. L-Glutamate 5-semialdehyde + NAD+ + H2O <=> L-Glutamate + NADH + H+ (R00245, EC 1.2.1.88). Catalysed by 1-pyrroline-5-carboxylate dehydrogenase: Cpin_5491.
  (S)-1-Pyrroline-5-carboxylate => L-Glutamate. (S)-1-Pyrroline-5-carboxylate + NAD+ + 2 H2O <=> L-Glutamate + NADH + H+ (R00707, EC 1.2.1.88). Catalysed by 1-pyrroline-5-carboxylate dehydrogenase: Cpin_5491.
  L-1-Pyrroline-3-hydroxy-5-carboxylate => Hydroxyproline. Hydroxyproline + NAD+ <=> L-1-Pyrroline-3-hydroxy-5-carboxylate + NADH + H+ (R03291, EC 1.5.1.2). Catalysed by pyrroline-5-carboxylate reductase: Cpin_0657.
  L-1-Pyrroline-3-hydroxy-5-carboxylate => Hydroxyproline. Hydroxyproline + NADP+ <=> L-1-Pyrroline-3-hydroxy-5-carboxylate + NADPH + H+ (R03293, EC 1.5.1.2). Catalysed by pyrroline-5-carboxylate reductase: Cpin_0657.
  L-4-Hydroxyglutamate semialdehyde => L-erythro-4-Hydroxyglutamate. L-erythro-4-Hydroxyglutamate + NADH + H+ <=> L-4-Hydroxyglutamate semialdehyde + NAD+ + H2O (R05051, EC 1.2.1.88). Catalysed by 1-pyrroline-5-carboxylate dehydrogenase: Cpin_5491.
  L-erythro-4-Hydroxyglutamate => (4R)-4-Hydroxy-2-oxoglutarate. L-erythro-4-Hydroxyglutamate + 2-Oxoglutarate <=> (4R)-4-Hydroxy-2-oxoglutarate + L-Glutamate (R05052, EC 2.6.1.1). Catalysed by aspartate aminotransferase: Cpin_0615, Cpin_1646, Cpin_6257.
  L-1-Pyrroline-3-hydroxy-5-carboxylate => L-erythro-4-Hydroxyglutamate. L-1-Pyrroline-3-hydroxy-5-carboxylate + NAD+ + 2 H2O <=> L-erythro-4-Hydroxyglutamate + NADH + H+ (R04444, EC 1.2.1.88). Catalysed by 1-pyrroline-5-carboxylate dehydrogenase: Cpin_5491.
  L-1-Pyrroline-3-hydroxy-5-carboxylate => L-erythro-4-Hydroxyglutamate. L-1-Pyrroline-3-hydroxy-5-carboxylate + NADP+ + 2 H2O <=> L-erythro-4-Hydroxyglutamate + NADPH + H+ (R04445, EC 1.2.1.88). Catalysed by 1-pyrroline-5-carboxylate dehydrogenase: Cpin_5491.
  Peptide => L-Proline. Peptide + H2O <=> L-Proline + Peptide (R00135, EC 3.4.11.5). Catalysed by proline iminopeptidase: Cpin_0261, Cpin_4568, Cpin_5122.

This pathway is Arginine and proline metabolism - Chitinophaga pinensis.
KEGG pathway cpi00330
Class: Metabolism > Amino acid metabolism

## Modules complete in this genome
  Polyamine biosynthesis, arginine => agmatine => putrescine => spermidine (M00133)
  Proline biosynthesis, glutamate => proline (M00015)
  Proline degradation, proline => glutamate (M00970)
  Proline metabolism (M00972)
